# Phosphotransferase system (PTS) - Thioalkalivibrio sp. K90mix
KEGG pathway tkm02060
Organism: Thioalkalivibrio sp. K90mix (Prokaryotes > Bacteria > other Gammaproteobacteria > Thioalkalivibrio)
Derived from the reference map by orthology, which does not show that the pathway is active here.
Class: Environmental Information Processing > Membrane transport

The phosphoenolpyruvate (PEP)-dependent phosphotransferase system (PTS) is a major mechanism used by bacteria for uptake of carbohydrates, particularly hexoses, hexitols, and disaccharides, where the source of energy is from PEP. The PTS consists of two general components, enzyme I (EI) and histidine phosphocarrier protein (HPr), and of membrane-bound sugar specific permeases (enzymes II). Each enzyme II (EII) complex consists of one or two hydrophobic integral membrane domains (domains C and D) and two hydrophilic domains (domains A and B). EII complexes may exist as distinct proteins or as a single multidomain protein. The PTS catalyzes the uptake of carbohydrates and their conversion into their respective phosphoesters during transport. There are four successive phosphoryl transfers in the PTS. Initial autophosphorylation of EI, using PEP as a substrate, is followed by transfer of the phosphoryl group from EI to HPr. EIIA catalyzes the self-phosphoryl transfer from HPr after which the phosphoryl group is transferred to histidine or cysteine residues of EIIB. The sugar is transported through the membrane-bound EIIC and is phosphorylated by the appropriate sugar-specific EIIB.

Interactions and regulation (reference wiring, genes placed by orthology)
* TK90_0376 [ptsH] activates TK90_0375 [manXa] by phosphorylation.
* TK90_0375 [manXa] is linked to D-Mannose 6-phosphate (relation type not given).
* D-Mannose is linked to TK90_0375 [manXa] (relation type not given).
* Nitrogen is linked to TK90_0372 [ptsN] (relation type not given).

Genes
* TK90_0376: Phosphotransferase system, phosphocarrier protein HPr [K02784]
* TK90_0375: PTS system fructose subfamily IIA component [K02793; EC 2.7.1.191]
* TK90_0397: PTSINtr with GAF domain, PtsP [K08484; EC 2.7.3.9]
* TK90_0372: putative PTS IIA-like nitrogen-regulatory protein PtsN [K02806; EC 2.7.1.-]

Compounds on the reference map, across all species
Pyruvate; D-Glucose; Ascorbate; Phosphoenolpyruvate; Sucrose; D-Glucose 6-phosphate; D-Fructose; N-Acetyl-D-glucosamine; D-Mannose; Cellobiose; Maltose; Lactose; D-Mannose 6-phosphate; D-Glucosamine; D-Glucosamine 6-phosphate; N-Acetyl-D-glucosamine 6-phosphate; Mannitol; D-Mannitol 1-phosphate; alpha,alpha'-Trehalose 6-phosphate; Nitrogen; D-Sorbitol; beta-D-Glucoside; alpha,alpha-Trehalose; D-Fructose 1-phosphate; Sorbitol 6-phosphate; N-Acetyl-D-galactosamine; Phospho-beta-D-glucoside; Salicin; Sorbose; Galactitol; D-Galactosamine; N-Acetylmuramate; Sorbose 1-phosphate; Lactose 6'-phosphate; Maltose 6-phosphate; Arbutin; Arbutin 6-phosphate; Salicin 6-phosphate; Galactitol 1-phosphate; N-Acetyl-D-galactosamine 6-phosphate; D-Galactosamine 6-phosphate; 2-O-(alpha-D-Mannosyl)-D-glycerate; L-Ascorbate 6-phosphate; Sucrose 6-phosphate; N-Acetylmuramic acid 6-phosphate; 2-O-(6-Phospho-alpha-mannosyl)-D-glycerate
